Polypeptide chain elongation in Sphingosinicella soli

Class: Protein biosynthesis. Proteins placed by automatic annotation (unreviewed entries).

Other members. Genes: efp (GGQ98_000033, A0A7W7AXZ7)
